MapMan bin: Amino acid metabolism > biosynthesis > aspartate family > aspartate-derived amino acids > methionine > S-methylmethionine cycle
Species: Prasinoderma coloniale
Database: MapMan bin assignment (PLAZA 5.0)
Identifier: 4.1.2.2.6.3
Parent bin: Amino acid metabolism > biosynthesis > aspartate family > aspartate-derived amino acids > methionine
Child terms with annotated genes: Amino acid metabolism > biosynthesis > aspartate family > aspartate-derived amino acids > methionine > S-methylmethionine cycle > homocysteine S-methyltransferase (2)

Amino acid metabolism > biosynthesis > aspartate family > aspartate-derived amino acids > methionine > S-methylmethionine cycle > homocysteine S-methyltransferase (2):
PRCOL_00001053 PRCOL_00000848
